Lipoprotein biosynthesis (signal peptide cleavage) in Blautia segnis

Class: Protein modification. Proteins placed by automatic annotation (unreviewed entries).

Other members. Genes: lspA (H8S54_09280, A0A8I0AEQ8)
